UDP-alpha-D-glucuronate biosynthesis in Cebus imitator

Class: Nucleotide-sugar biosynthesis. Proteins placed by automatic annotation (unreviewed entries).

Sub-pathway: UDP-alpha-D-glucuronate from UDP-alpha-D-glucose
Step 1 of 1: UDP-glucose 6-dehydrogenase (EC 1.1.1.22). Genes: UGDH (A0A2K5SEL2)
  UDP-alpha-D-glucose + 2 NAD(+) + H2O = UDP-alpha-D-glucuronate + 2 NADH + 3 H(+) [RHEA:23596]
